sucrose biosynthesis I (from photosynthesis)

Organism: Zea mays HP301
Source: MaizeGDB_E2P2_HP301 E2P2 pathway table (computationally predicted pathway/genome database)

Reactions in order:
1. 3-phospho-D-glycerate + ATP <=> 3-phospho-D-glyceroyl phosphate + ADP (EC 2.7.2.3; PHOSGLYPHOS-RXN)
   enzyme: phosphoglycerate kinase, encoded by Zm00027ab047460, Zm00027ab152580, Zm00027ab237080, Zm00027ab296750, Zm00027ab357570
2. H+ + 3-phospho-D-glyceroyl phosphate + NADH <=> D-glyceraldehyde 3-phosphate + phosphate + NAD+ (EC 1.2.1.12; GAPOXNPHOSPHN-RXN)
   enzyme: glyceraldehyde-3-phosphate dehydrogenase (phosphorylating), encoded by Zm00027ab081020, Zm00027ab129810, Zm00027ab175840, Zm00027ab186660, Zm00027ab211120, Zm00027ab237190, Zm00027ab251060, Zm00027ab287960, Zm00027ab430870, Zm00027ab430940, Zm00027ab441330, Zm00027ab441390
3. glycerone phosphate + D-glyceraldehyde 3-phosphate <=> β-D-fructofuranose 1,6-bisphosphate (EC 4.1.2.13; F16ALDOLASE-RXN)
   enzyme: fructose-bisphosphate aldolase, encoded by Zm00027ab063270, Zm00027ab127370, Zm00027ab145880, Zm00027ab160890, Zm00027ab174230, Zm00027ab204550, Zm00027ab339640, Zm00027ab362600, Zm00027ab370180, Zm00027ab391800, Zm00027ab413810
4. β-D-fructofuranose 1,6-bisphosphate + H2O => β-D-fructofuranose 6-phosphate + phosphate (EC 3.1.3.11; F16BDEPHOS-RXN; location: periplasm (sensu Gram-negative Bacteria), cytosol)
   enzyme: fructose-bisphosphatase, encoded by Zm00027ab012250, Zm00027ab148450, Zm00027ab218410, Zm00027ab353120, Zm00027ab394800
5. β-D-fructofuranose 6-phosphate <=> α-D-glucose 6-phosphate (EC 5.3.1.9; PGLUCISOM-RXN)
   enzyme: glucose-6-phosphate isomerase, encoded by Zm00027ab059870, Zm00027ab101800, Zm00027ab320090
[UDP-α-D-glucose biosynthesis I]
6. D-glucopyranose 6-phosphate <=> α-D-glucopyranose 1-phosphate (EC 5.4.2.2; PHOSPHOGLUCMUT-RXN)
   enzyme: phosphoglucomutase (alpha-D-glucose-1,6-bisphosphate-dependent), encoded by Zm00027ab037860, Zm00027ab055420, Zm00027ab161940, Zm00027ab220170, Zm00027ab271280, Zm00027ab271290, Zm00027ab279620, Zm00027ab279630, Zm00027ab279670, Zm00027ab279690, Zm00027ab279750, Zm00027ab311140, Zm00027ab313630
7. α-D-glucopyranose 1-phosphate + UTP + H+ <=> UDP-α-D-glucose + diphosphate (EC 2.7.7.64, 2.7.7.9; GLUC1PURIDYLTRANS-RXN)
   enzyme: UTP-monosaccharide-1-phosphate uridylyltransferase, encoded by Zm00027ab219720, Zm00027ab231000, Zm00027ab236160, Zm00027ab241570, Zm00027ab241580, Zm00027ab277930, Zm00027ab356110
8. UDP-α-D-glucose + β-D-fructofuranose 6-phosphate => sucrose 6F-phosphate + UDP + H+ (EC 2.4.1.14; SUCROSE-PHOSPHATE-SYNTHASE-RXN)
   enzyme: sucrose-phosphate synthase, encoded by Zm00027ab145130, Zm00027ab169990, Zm00027ab179750, Zm00027ab226280, Zm00027ab238550, Zm00027ab280530, Zm00027ab369550, Zm00027ab392080, Zm00027ab392090, Zm00027ab411520, Zm00027ab435410
   follows step 4
9. sucrose 6F-phosphate + H2O => sucrose + phosphate (EC 3.1.3.24; SUCROSE-PHOSPHATASE-RXN)
   enzyme: sucrose-phosphate phosphatase, encoded by Zm00027ab267340, Zm00027ab356280, Zm00027ab424710

Genes (70): Zm00027ab047460, Zm00027ab152580, Zm00027ab237080, Zm00027ab296750, Zm00027ab357570, Zm00027ab081020, Zm00027ab129810, Zm00027ab175840, Zm00027ab186660, Zm00027ab211120, Zm00027ab237190, Zm00027ab251060, Zm00027ab287960, Zm00027ab430870, Zm00027ab430940, Zm00027ab441330, Zm00027ab441390, Zm00027ab063270, Zm00027ab127370, Zm00027ab145880, Zm00027ab160890, Zm00027ab174230, Zm00027ab204550, Zm00027ab339640, Zm00027ab362600, Zm00027ab370180, Zm00027ab391800, Zm00027ab413810, Zm00027ab012250, Zm00027ab148450, Zm00027ab218410, Zm00027ab353120, Zm00027ab394800, Zm00027ab059870, Zm00027ab101800, Zm00027ab320090, Zm00027ab037860, Zm00027ab055420, Zm00027ab161940, Zm00027ab220170, Zm00027ab271280, Zm00027ab271290, Zm00027ab279620, Zm00027ab279630, Zm00027ab279670, Zm00027ab279690, Zm00027ab279750, Zm00027ab311140, Zm00027ab313630, Zm00027ab219720, Zm00027ab231000, Zm00027ab236160, Zm00027ab241570, Zm00027ab241580, Zm00027ab277930, Zm00027ab356110, Zm00027ab145130, Zm00027ab169990, Zm00027ab179750, Zm00027ab226280, Zm00027ab238550, Zm00027ab280530, Zm00027ab369550, Zm00027ab392080, Zm00027ab392090, Zm00027ab411520, Zm00027ab435410, Zm00027ab267340, Zm00027ab356280, Zm00027ab424710

Identifier: SUCSYN-PWY
Synonyms: sucrose biosynthesis I (from Calvin cycle intermediates); sucrose biosynthesis I
Pathway class: Sucrose Biosynthesis
Sub-pathways: UDP-α-D-glucose biosynthesis I
Linked pathways: glycerone phosphate -> Calvin-Benson-Bassham cycle; 3-phospho-D-glycerate -> Calvin-Benson-Bassham cycle
Expected taxonomic range: Cyanobacteriota; Viridiplantae
Evidence in the reference record: experimental
References: PMID 21253566, 15012202

Summary (from the reference record of this pathway):
Triose phosphate, the product of photosynthetic carbon fixation, is transported from the chloroplast into the cytoplasm. In the cytoplasm, it is transformed to hexose phosphate by enzymes of the gluconeogenesis pathway. These hexoses are used in sucrose biosynthesis in the cytoplasm. Sucrose is thus the principal product of carbon fixation during photosynthesis. It is the form in which most fixed organic carbon is translocated from photosynthetic tissue to non-photosynthetic organs. Sucrose provides substrates for storage glycosides such as starch and fructans. Storage glycosides including sucrose are mobilized and utilized during seed germination and plant growth. The last step of sucrose biosynthesis involves the enzymatic reaction of either sucrose-6-phosphate phosphorylase, or sucrose synthase. The latter one was speculated not to be the case in vivo. Under most physiological conditions, sucrose synthase is usually assigned a role in sucrose cleavage rather than its synthesis.
